# Valine, leucine and isoleucine biosynthesis - Thiomicrorhabdus immobilis
KEGG pathway tib00290
Organism: Thiomicrorhabdus immobilis (Prokaryotes > Bacteria > other Gammaproteobacteria > Thiomicrorhabdus)
Projected from a reference pathway through KEGG orthologs, so not all of it need apply to this organism.
Class: Metabolism > Amino acid metabolism

[Valine/isoleucine biosynthesis, pyruvate => valine / 2-oxobutanoate => isoleucine (module M00019, complete in this genome)]
1. Pyruvate => (S)-2-Acetolactate. (S)-2-Acetolactate + CO2 <=> 2 Pyruvate (R00226, EC 2.2.1.6). Catalysed by acetolactate synthase I/II/III large subunit: ilvB_1 (THMIRHAM_00270), THMIRHAM_15850, ilvB_2 (THMIRHAM_17970); acetolactate synthase I/III small subunit: ilvH (THMIRHAM_15840).
2. (S)-2-Acetolactate <=> 3-Hydroxy-3-methyl-2-oxobutanoic acid (R05071, EC 1.1.1.86). Catalysed by ketol-acid reductoisomerase: ilvC (THMIRHAM_15830).
3. 3-Hydroxy-3-methyl-2-oxobutanoic acid <=> (R)-2,3-Dihydroxy-3-methylbutanoate. (R)-2,3-Dihydroxy-3-methylbutanoate + NADP+ <=> 3-Hydroxy-3-methyl-2-oxobutanoic acid + NADPH + H+ (R04440, EC 1.1.1.86). Catalysed by ketol-acid reductoisomerase: ilvC.
  Alternative to steps 2-3: (S)-2-Acetolactate => (R)-2,3-Dihydroxy-3-methylbutanoate. (R)-2,3-Dihydroxy-3-methylbutanoate + NADP+ <=> (S)-2-Acetolactate + NADPH + H+ (R04439, EC 1.1.1.86). Catalysed by ketol-acid reductoisomerase: ilvC.
4. (R)-2,3-Dihydroxy-3-methylbutanoate => 3-Methyl-2-oxobutanoic acid. (R)-2,3-Dihydroxy-3-methylbutanoate <=> 3-Methyl-2-oxobutanoic acid + H2O (R04441, EC 4.2.1.9). Catalysed by dihydroxy-acid dehydratase: ilvD (THMIRHAM_16190).
5. 3-Methyl-2-oxobutanoic acid => L-Valine. L-Valine + 2-Oxoglutarate <=> 3-Methyl-2-oxobutanoic acid + L-Glutamate (R01214, EC 2.6.1.42). Catalysed by branched-chain amino acid aminotransferase: ilvE (THMIRHAM_17420).
6. New starting compound: 2-Oxobutanoate => (S)-2-Aceto-2-hydroxybutanoate. Pyruvate + 2-Oxobutanoate <=> (S)-2-Aceto-2-hydroxybutanoate + CO2 (R08648, EC 2.2.1.6). Catalysed by acetolactate synthase I/II/III large subunit: ilvB_1, THMIRHAM_15850, ilvB_2; acetolactate synthase I/III small subunit: ilvH.
7. (S)-2-Aceto-2-hydroxybutanoate <=> (R)-3-Hydroxy-3-methyl-2-oxopentanoate (R05069, EC 1.1.1.86). Catalysed by ketol-acid reductoisomerase: ilvC.
8. (R)-3-Hydroxy-3-methyl-2-oxopentanoate <=> (R)-2,3-Dihydroxy-3-methylpentanoate. (R)-2,3-Dihydroxy-3-methylpentanoate + NADP+ <=> (R)-3-Hydroxy-3-methyl-2-oxopentanoate + NADPH + H+ (R05068, EC 1.1.1.86). Catalysed by ketol-acid reductoisomerase: ilvC.
9. (R)-2,3-Dihydroxy-3-methylpentanoate => (S)-3-Methyl-2-oxopentanoic acid. (R)-2,3-Dihydroxy-3-methylpentanoate <=> (S)-3-Methyl-2-oxopentanoic acid + H2O (R05070, EC 4.2.1.9). Catalysed by dihydroxy-acid dehydratase: ilvD.
10. (S)-3-Methyl-2-oxopentanoic acid => L-Isoleucine. L-Isoleucine + 2-Oxoglutarate <=> (S)-3-Methyl-2-oxopentanoic acid + L-Glutamate (R02199, EC 2.6.1.42). Catalysed by branched-chain amino acid aminotransferase: ilvE.

[Leucine biosynthesis, 2-oxoisovalerate => 2-oxoisocaproate (module M00432, complete in this genome)]
1. 3-Methyl-2-oxobutanoic acid + Acetyl-CoA => alpha-Isopropylmalate. alpha-Isopropylmalate + CoA <=> Acetyl-CoA + 3-Methyl-2-oxobutanoic acid + H2O (R01213, EC 2.3.3.13). Catalysed by 2-isopropylmalate synthase: leuA-2 (THMIRHAM_00420), leuA (THMIRHAM_16070).
2. alpha-Isopropylmalate <=> (2R,3S)-3-Isopropylmalate. alpha-Isopropylmalate <=> 2-Isopropylmaleate + H2O (R03968, EC 4.2.1.33). Catalysed by 3-isopropylmalate/(R)-2-methylmalate dehydratase large subunit: leuC (THMIRHAM_15240); 3-isopropylmalate/(R)-2-methylmalate dehydratase small subunit: leuD (THMIRHAM_15230). Then: (2R,3S)-3-Isopropylmalate <=> 2-Isopropylmaleate + H2O (R04001, EC 4.2.1.33). Catalysed by 3-isopropylmalate/(R)-2-methylmalate dehydratase large subunit: leuC; 3-isopropylmalate/(R)-2-methylmalate dehydratase small subunit: leuD.
3. (2R,3S)-3-Isopropylmalate => 4-Methyl-2-oxopentanoate. (2R,3S)-3-Isopropylmalate + NAD+ <=> (2S)-2-Isopropyl-3-oxosuccinate + NADH + H+ (R04426, EC 1.1.1.85). Catalysed by 3-isopropylmalate dehydrogenase: leuB (THMIRHAM_15220). Then: 4-Methyl-2-oxopentanoate + CO2 <=> (2S)-2-Isopropyl-3-oxosuccinate (R01652). Non-enzymatic.

[Isoleucine biosynthesis, pyruvate => 2-oxobutanoate (module M00535, partly present)]
1. Pyruvate => (R)-2-Methylmalate. Reaction R07399. No gene is listed for this step.
2. (R)-2-Methylmalate => 2-Methylmaleate. (R)-2-Methylmalate <=> 2-Methylmaleate + H2O (R03896, EC 4.2.1.35). Catalysed by 3-isopropylmalate/(R)-2-methylmalate dehydratase large subunit: leuC; 3-isopropylmalate/(R)-2-methylmalate dehydratase small subunit: leuD.
3. 2-Methylmaleate => D-erythro-3-Methylmalate. 2-Methylmaleate + H2O <=> D-erythro-3-Methylmalate (R03898, EC 4.2.1.35). Catalysed by 3-isopropylmalate/(R)-2-methylmalate dehydratase large subunit: leuC; 3-isopropylmalate/(R)-2-methylmalate dehydratase small subunit: leuD.
4. D-erythro-3-Methylmalate => 2-Oxobutanoate. 2-Oxobutanoate + CO2 + NADH + H+ <=> D-erythro-3-Methylmalate + NAD+ (R00994, EC 1.1.1.85). Catalysed by 3-isopropylmalate dehydrogenase: leuB.

[Further reactions]
  L-Threonine => 2-Oxobutanoate. L-Threonine <=> 2-Oxobutanoate + Ammonia (R00996, EC 4.3.1.19). Catalysed by threonine dehydratase: ilvA1 (THMIRHAM_14640).
  L-Leucine <=> 4-Methyl-2-oxopentanoate. L-Leucine + 2-Oxoglutarate <=> 4-Methyl-2-oxopentanoate + L-Glutamate (R01090, EC 2.6.1.42). Catalysed by branched-chain amino acid aminotransferase: ilvE.

[Modules complete in this genome]
  Valine/isoleucine biosynthesis, pyruvate => valine / 2-oxobutanoate => isoleucine (M00019)
  Isoleucine biosynthesis, threonine => 2-oxobutanoate => isoleucine (M00570)
  Leucine biosynthesis, 2-oxoisovalerate => 2-oxoisocaproate (M00432)
